One subsystem of AGORA2 Enterobacter aerogenes ERR2221162, a genome-scale metabolic model of Enterobacter aerogenes ERR2221162, version 2.01: 4 reactions and 4 genes.

reaction | equation | compartment | EC | gene rule | PMID
Adenine Phosphoribosyltransferase | Adenine + 5-Phospho-alpha-D-ribose 1-diphosphate → AMP + Diphosphate | cytosol | 2.4.2.7, 2.4.2.8 | ERR2221162.contigs.RAST.CDS.1445 | -
Guanine Phosphoribosyltransferase | Guanine + 5-Phospho-alpha-D-ribose 1-diphosphate → GMP + Diphosphate | cytosol | 2.4.2.22, 2.4.2.7, 2.4.2.8 | ERR2221162.contigs.RAST.CDS.1341 or ERR2221162.contigs.RAST.CDS.11 | -
Hypoxanthine Phosphoribosyltransferase (Hypoxanthine) | Hypoxanthine + 5-Phospho-alpha-D-ribose 1-diphosphate → IMP + Diphosphate | cytosol | 2.4.2.8 | ERR2221162.contigs.RAST.CDS.1341 | -
uracil phosphoribosyltransferase | 5-Phospho-alpha-D-ribose 1-diphosphate + uracil → Diphosphate + UMP | cytosol | 2.4.2.9 | unknown gene and ERR2221162.contigs.RAST.CDS.1965 | -

Subsystem: Nucleotide salvage pathway